Organism: Providencia alcalifaciens DSM 30120. Proteins placed by automatic annotation (unreviewed entries).

Sub-pathway: D-ribose 5-phosphate from D-ribulose 5-phosphate (non-oxidative stage)
Step 1 of 1: ribose-5-phosphate isomerase (EC 5.3.1.6). Genes: rpiA (PROVALCAL_01070, B6XCK5)
  aldehydo-D-ribose 5-phosphate = D-ribulose 5-phosphate [RHEA:14657]

Sub-pathway: D-glyceraldehyde 3-phosphate and beta-D-fructose 6-phosphate from D-ribose 5-phosphate and D-xylulose 5-phosphate (non-oxidative stage)
Step 2 of 3: transaldolase (EC 2.2.1.2). Genes: tal (PROVALCAL_00149, B6XA03)
  D-sedoheptulose 7-phosphate + D-glyceraldehyde 3-phosphate = D-erythrose 4-phosphate + beta-D-fructose 6-phosphate [RHEA:17053]

Sub-pathway: D-ribulose 5-phosphate from D-glucose 6-phosphate (oxidative stage)
Step 1 of 3: glucose-6-phosphate dehydrogenase (NADP(+)) (EC 1.1.1.49); glucose-6-phosphate dehydrogenase [NAD(P)(+)] (EC 1.1.1.363). Genes: zwf (PROVALCAL_02996, B6XI08), zwf (PROVALCAL_03064, B6XI75)
  D-glucose 6-phosphate + NADP(+) = 6-phospho-D-glucono-1,5-lactone + NADPH + H(+) [RHEA:15841]
Step 3 of 3: phosphogluconate dehydrogenase (NADP(+)-dependent, decarboxylating) (EC 1.1.1.44). Genes: gnd (PROVALCAL_03203, B6XIK8)
  6-phospho-D-gluconate + NADP(+) = D-ribulose 5-phosphate + CO2 + NADPH [RHEA:10116]

Not placed at a step:
Other members. Genes: gnd (PROVALCAL_03065, B6XI76)

Pathway: pentose phosphate pathway (carbohydrate degradation) in Providencia alcalifaciens DSM 30120.
